# RNA biosynthesis > transcriptional regulation > transcription factor (bHLH)

Organism: Citrus clementina
Source: MapMan bin assignment (PLAZA 5.0)

Genes assigned to this bin (127):
- Ciclev10003738m.g
- Ciclev10003973m.g
- Ciclev10006764m.g
- Ciclev10012974m.g
- Ciclev10017474m.g
- Ciclev10018120m.g
- Ciclev10018141m.g
- Ciclev10024155m.g
- Ciclev10024517m.g
- Ciclev10033398m.g
- LOC18031456 (transcription factor bHLH130)
- LOC18031527 (transcription factor bHLH48)
- LOC18031671 (transcription factor bHLH147)
- LOC18031853 (transcription factor bHLH91)
- LOC18031940 (transcription factor SPEECHLESS)
- LOC18032141 (transcription factor MUTE)
- LOC18032318 (transcription factor bHLH143)
- LOC18032565 (transcription factor bHLH118)
- LOC18032647 (transcription factor bHLH92)
- LOC18032660 (transcription factor bHLH120)
- LOC18032940 (transcription factor FAMA)
- LOC18033062 (transcription factor bHLH36)
- LOC18033163 (transcription factor bHLH62)
- LOC18033286 (transcription factor bHLH104)
- LOC18033443 (uncharacterized LOC18033443)
- LOC18033790 (transcription factor bHLH25)
- LOC18033887 (transcription factor FER-LIKE IRON DEFICIENCY-INDUCED TRANSCRIPTION FACTOR)
- LOC18034179 (transcription factor PIF3)
- LOC18034281 (transcription factor bHLH113)
- LOC18034306 (transcription factor ABORTED MICROSPORES)
- LOC18034333 (transcription factor FER-LIKE IRON DEFICIENCY-INDUCED TRANSCRIPTION FACTOR)
- LOC18034648 (transcription factor bHLH95)
- LOC18034799 (transcription factor FER-LIKE IRON DEFICIENCY-INDUCED TRANSCRIPTION FACTOR)
- LOC18034871 (transcription factor bHLH84)
- LOC18035295 (transcription factor bHLH63)
- LOC18035425 (transcription factor bHLH121)
- LOC18036803 (transcription factor HEC2)
- LOC18036868 (transcription factor SPATULA)
- LOC18037106 (transcription factor bHLH131)
- LOC18037337 (transcription factor bHLH68)
- LOC18037615 (transcription factor bHLH18)
- LOC18037691 (transcription factor bHLH25)
- LOC18037832 (transcription factor bHLH94)
- LOC18037834 (transcription factor bHLH61)
- LOC18037867 (transcription factor bHLH87)
- LOC18038297 (transcription factor BIM3)
- LOC18038402 (transcription factor MYC2)
- LOC18038647 (transcription factor bHLH83)
- LOC18038918 (transcription factor PRE5)
- LOC18038936 (transcription factor LAX PANICLE 1)
- LOC18039282 (uncharacterized LOC18039282)
- LOC18039681 (transcription factor bHLH75)
- LOC18039863 (transcription factor bHLH106)
- LOC18040185 (transcription factor bHLH81)
- LOC18040396 (transcription factor UNE12)
- LOC18040658 (transcription factor bHLH61)
- LOC18040845 (putative transcription factor bHLH107)
- LOC18041003 (transcription factor bHLH149)
- LOC18041819 (transcription factor bHLH96)
- LOC18042029 (transcription factor bHLH160)
- LOC18042054 (transcription factor bHLH74)
- LOC18042265 (transcription factor bHLH145)
- LOC18042544 (transcription factor bHLH84)
- LOC18042714 (transcription factor HEC2)
- LOC18042741 (transcription factor bHLH110)
- LOC18043439 (transcription factor PIF4)
- LOC18043473 (transcription factor ICE1)
- LOC18043688 (transcription factor BHLH089)
- LOC18044027 (transcription factor bHLH30)
- LOC18044060 (transcription factor bHLH62)
- LOC18044131 (transcription factor bHLH90)
- LOC18044955 (transcription factor PRE6)
- LOC18045026 (transcription factor bHLH49)
- LOC18045188 (transcription factor BIM2)
- LOC18045333 (transcription factor bHLH137)
- LOC18045471 (transcription factor bHLH51)
- LOC18045502 (transcription factor PAR1)
- LOC18045533 (transcription factor bHLH130)
- LOC18045842 (transcription factor bHLH153)
- LOC18046095 (transcription factor bHLH162)
- LOC18046348 (transcription factor UNE12)
- LOC18046464 (transcription factor NAI1)
- LOC18046569 (transcription factor PIF1)
- LOC18046731 (transcription factor PIF7)
- LOC18047007 (transcription factor APG)
- LOC18047025 (transcription factor EGL1)
- LOC18047048 (transcription factor MYC2)
- LOC18047369 (transcription factor PRE6)
- LOC18047507 (basic helix-loop-helix protein A)
- LOC18047543 (transcription factor bHLH13)
- LOC18047646 (transcription factor bHLH3)
- LOC18047823 (transcription factor UNE10)
- LOC18048120 (transcription factor bHLH47)
- LOC18048380 (transcription factor BIM1)
- LOC18048788 (transcription factor GLABRA 3)
- LOC18049145 (transcription factor bHLH36)
- LOC18049210 (transcription factor MYC2)
- LOC18049234 (transcription factor bHLH57)
- LOC18049794 (uncharacterized LOC18049794)
- LOC18049882 (transcription factor bHLH128)
- LOC18050086 (transcription factor bHLH91)
- LOC18050126 (transcription factor UPBEAT1)
- LOC18050148 (transcription factor bHLH79)
- LOC18050909 (transcription factor bHLH75)
- LOC18051113 (transcription factor bHLH167)
- LOC18051288 (transcription factor bHLH167)
- LOC18051416 (transcription factor bHLH52)
- LOC18051770 (transcription factor ILR3)
- LOC18051784 (transcription factor DYT1)
- LOC18051787 (transcription factor bHLH112)
- LOC18051975 (transcription factor ICE1)
- LOC18051989 (transcription factor bHLH30)
- LOC18052573 (transcription factor IBH1)
- LOC18052813 (transcription factor bHLH30)
- LOC18052868 (transcription factor bHLH122)
- LOC18053110 (transcription factor ILR3)
- LOC18053270 (transcription factor bHLH144)
- LOC18053485 (transcription factor bHLH162)
- LOC18053535 (transcription factor bHLH162)
- LOC18054257 (transcription factor bHLH66)
- LOC18054488 (putative transcription factor bHLH041)
- LOC18054594 (transcription factor ILR3)
- LOC18054737 (uncharacterized LOC18054737)
- LOC18054770 (transcription factor bHLH123)
- LOC18055004 (transcription factor bHLH35)
- LOC18055360 (transcription factor IBH1-like 1)
- LOC18055974 (transcription factor bHLH68)

Identifier: 15.5.30
Parent bin: RNA biosynthesis > transcriptional regulation
